One subsystem of Psychrobacter_glaciei_S33_bc28__testmultiplegenomes_RAST_fbamodel_SEED_model (TheMEMOLab/SalmonMicrobialGenomeAtlas_SMGA), a genome-scale metabolic model of Psychrobacter glaciei: 17 reactions and 27 genes.
The model file names no subsystems; reactions are grouped by the subsystem or pathway that their identifiers have in BiGG, VMH, KEGG or MetaCyc, so a group may be only a fragment of its pathway.

reaction | equation | compartment | EC | gene rule | PMID
beta-D-Glucose 6-phosphate ketol-isomerase | beta-D-Glucose 6-phosphate <=> D-fructose-6-phosphate | cytosol_0 | 5.3.1.9 | Psychrobacter_glaciei_S33_bc28__testmultiplegenomes.RAST.CDS.1899 | -
(S)-Lactate:NAD+ oxidoreductase | NAD + L-Lactate <=> NADH + Pyruvate + H+ | cytosol_0 | 1.1.1.27 | Psychrobacter_glaciei_S33_bc28__testmultiplegenomes.RAST.CDS.2898 | -
pyruvate thiamin diphosphate acetaldehydetransferase decarboxylating | Pyruvate + TPP + H+ => CO2 + 2-Hydroxyethyl-ThPP | cytosol_0 | 1.2.4.1, 2.2.1.6, 4.1.1.1 | (Psychrobacter_glaciei_S33_bc28__testmultiplegenomes.RAST.CDS.2443 and Psychrobacter_glaciei_S33_bc28__testmultiplegenomes.RAST.CDS.2442) or Psychrobacter_glaciei_S33_bc28__testmultiplegenomes.RAST.CDS.2842 or Psychrobacter_glaciei_S33_bc28__testmultiplegenomes.RAST.CDS.585 | -
2-(alpha-Hydroxyethyl)thiamine diphosphate:lipoamide | Lipoamide + 2-Hydroxyethyl-ThPP => TPP + S-Acetyldihydrolipoamide | cytosol_0 | 1.2.4.1 | Psychrobacter_glaciei_S33_bc28__testmultiplegenomes.RAST.CDS.585 | -
acetyl-CoA:enzyme N6-(dihydrolipoyl)lysine S-acetyltransferase | CoA + S-Acetyldihydrolipoamide => Acetyl-CoA + Dihydrolipoamide | cytosol_0 | 2.3.1.12 | Psychrobacter_glaciei_S33_bc28__testmultiplegenomes.RAST.CDS.584 | -
rxn00544 | 2-Hydroxyethyl-ThPP => TPP + Acetaldehyde | cytosol_0 | 4.1.1.1 | Psychrobacter_glaciei_S33_bc28__testmultiplegenomes.RAST.CDS.2842 | -
Acetaldehyde:NAD+ oxidoreductase | H2O + NAD + Acetaldehyde => NADH + Acetate + 2 H+ | cytosol_0 | 1.2.1.3, 1.2.1.5 | Psychrobacter_glaciei_S33_bc28__testmultiplegenomes.RAST.CDS.2853 or Psychrobacter_glaciei_S33_bc28__testmultiplegenomes.RAST.CDS.542 or Psychrobacter_glaciei_S33_bc28__testmultiplegenomes.RAST.CDS.1021 or Psychrobacter_glaciei_S33_bc28__testmultiplegenomes.RAST.CDS.157 or Psychrobacter_glaciei_S33_bc28__testmultiplegenomes.RAST.CDS.11 or Psychrobacter_glaciei_S33_bc28__testmultiplegenomes.RAST.CDS.2896 | -
Acetate:CoA ligase (AMP-forming) | ATP + CoA + Acetate => PPi + AMP + Acetyl-CoA + H+ | cytosol_0 | 6.2.1.1 | Psychrobacter_glaciei_S33_bc28__testmultiplegenomes.RAST.CDS.668 or Psychrobacter_glaciei_S33_bc28__testmultiplegenomes.RAST.CDS.2007 | -
Ethanol:NAD+ oxidoreductase | NAD + Ethanol <=> NADH + H+ + Acetaldehyde | cytosol_0 | 1.1.1.1, 1.1.1.71 | Psychrobacter_glaciei_S33_bc28__testmultiplegenomes.RAST.CDS.454 or Psychrobacter_glaciei_S33_bc28__testmultiplegenomes.RAST.CDS.1647 or Psychrobacter_glaciei_S33_bc28__testmultiplegenomes.RAST.CDS.1599 | -
Acetaldehyde:NADP+ oxidoreductase | H2O + NADP + Acetaldehyde => NADPH + Acetate + 2 H+ | cytosol_0 | 1.2.1.3, 1.2.1.4, 1.2.1.5 | Psychrobacter_glaciei_S33_bc28__testmultiplegenomes.RAST.CDS.727 or Psychrobacter_glaciei_S33_bc28__testmultiplegenomes.RAST.CDS.223 or Psychrobacter_glaciei_S33_bc28__testmultiplegenomes.RAST.CDS.224 | -
2-Phospho-D-glycerate 2,3-phosphomutase | 2-Phospho-D-glycerate <=> 3-Phosphoglycerate | cytosol_0 | 5.4.2.1, 5.4.2.11, 5.4.2.12 | Psychrobacter_glaciei_S33_bc28__testmultiplegenomes.RAST.CDS.2670 | -
ATP:3-phospho-D-glycerate 1-phosphotransferase | ATP + 3-Phosphoglycerate <=> ADP + 1,3-Bisphospho-D-glycerate | cytosol_0 | 2.7.2.3 | Psychrobacter_glaciei_S33_bc28__testmultiplegenomes.RAST.CDS.2679 | -
D-Glyceraldehyde-3-phosphate:NAD+ oxidoreductase(phosphorylating) | NAD + Phosphate + Glyceraldehyde3-phosphate <=> NADH + H+ + 1,3-Bisphospho-D-glycerate | cytosol_0 | 1.2.1.12, 1.2.1.59 | Psychrobacter_glaciei_S33_bc28__testmultiplegenomes.RAST.CDS.1019 | -
D-Glyceraldehyde-3-phosphate:NADP+ oxidoreductase(phosphorylating) | NADPH + H+ + 1,3-Bisphospho-D-glycerate => NADP + Phosphate + Glyceraldehyde3-phosphate | cytosol_0 | 1.2.1.13, 1.2.1.59 | Psychrobacter_glaciei_S33_bc28__testmultiplegenomes.RAST.CDS.938 | -
D glyceraldehyde 3 phosphate aldose ketose isomerase | Glyceraldehyde3-phosphate <=> Glycerone-phosphate | cytosol_0 | 5.3.1.1 | Psychrobacter_glaciei_S33_bc28__testmultiplegenomes.RAST.CDS.1830 | -
2 phospho D glycerate hydro lyase phosphoenolpyruvate forming | 2-Phospho-D-glycerate <=> H2O + Phosphoenolpyruvate | cytosol_0 | 4.2.1.11 | Psychrobacter_glaciei_S33_bc28__testmultiplegenomes.RAST.CDS.1057 | -
alpha-D-Glucose 1-phosphate 1,6-phosphomutase | D-glucose-6-phosphate => Glucose-1-phosphate | cytosol_0 | 5.4.2.2, 5.4.2.5 | unknown gene | -

Subsystem: Glycolysis / Gluconeogenesis